Organism: Macaca mulatta

Receptors in cell-cell communication lists:
IFNAR1: listed by ConnectomeDB2025; inferred from the human pair; PMID 30171073
IFNAR2: listed by ConnectomeDB2025; inferred from the human pair; PMID 30171073

Ligand: IFNK